A KEGG organism pathway
Organism: Niabella insulamsoli (Prokaryotes > Bacteria > Bacteroidota > Niabella)
Projected from a reference pathway through KEGG orthologs, so not all of it need apply to this organism.
Only part of this genome's gene assignments is listed here.

[Reactions]
- beta-Alanine => Pantothenate. ATP + (R)-Pantoate + beta-Alanine <=> AMP + Diphosphate + Pantothenate (R02473, EC 6.3.2.1). Catalysed by pantoate--beta-alanine ligase: panC (ABDK00_008685).
- L-Aspartate => beta-Alanine. L-Aspartate <=> beta-Alanine + CO2 (R00489, EC 4.1.1.11). Catalysed by aspartate 1-decarboxylase: panD (ABDK00_010500).

This pathway is beta-Alanine metabolism - Niabella insulamsoli.
KEGG pathway nij00410
Class: Metabolism > Metabolism of other amino acids
